Organism: Enterococcus columbae DSM 7374 = ATCC 51263. Proteins placed by automatic annotation (unreviewed entries).

Sub-pathway: L-serine from 3-phospho-D-glycerate
Step 1 of 3: phosphoglycerate dehydrogenase (EC 1.1.1.95); 2-oxoglutarate reductase (EC 1.1.1.399). Genes: I568_01749 (S0KLX7)
  (2R)-3-phosphoglycerate + NAD(+) = 3-phosphooxypyruvate + NADH + H(+) [RHEA:12641]
  (R)-2-hydroxyglutarate + NAD(+) = 2-oxoglutarate + NADH + H(+) [RHEA:49612]
Step 2 of 3: phosphoserine transaminase (EC 2.6.1.52). Genes: serC (I568_01750, S0KRZ7)
  O-phospho-L-serine + 2-oxoglutarate = 3-phosphooxypyruvate + L-glutamate [RHEA:14329]
  4-(phosphooxy)-L-threonine + 2-oxoglutarate = (R)-3-hydroxy-2-oxo-4-phosphooxybutanoate + L-glutamate [RHEA:16573]

Pathway: L-serine biosynthesis (amino-acid biosynthesis) in Enterococcus columbae DSM 7374 = ATCC 51263.
